Organism: Homo sapiens

Predicted complexes listed under this subunit:
CLMB, [this subunit] [hu.MAP3]
FAM76B, CLMB, [this subunit] [hu.MAP3]

Subunit: ADO